# Histidine metabolism - Paraburkholderia aromaticivorans
KEGG pathway parb00340
Organism: Paraburkholderia aromaticivorans (Prokaryotes > Bacteria > Betaproteobacteria > Paraburkholderia)
Projected from a reference pathway through KEGG orthologs, so not all of it need apply to this organism.
Class: Metabolism > Amino acid metabolism

## Histidine biosynthesis, PRPP => histidine (module M00026, complete in this genome)
1. 5-Phospho-alpha-D-ribose 1-diphosphate <=> 1-(5-Phospho-D-ribosyl)-ATP. 1-(5-Phospho-D-ribosyl)-ATP + Diphosphate <=> ATP + 5-Phospho-alpha-D-ribose 1-diphosphate (R01071, EC 2.4.2.17). Catalysed by ATP phosphoribosyltransferase: CJU94_07120; ATP phosphoribosyltransferase regulatory subunit: CJU94_12465.
2. 1-(5-Phospho-D-ribosyl)-ATP => Phosphoribosyl-AMP. 1-(5-Phospho-D-ribosyl)-ATP + H2O <=> Phosphoribosyl-AMP + Diphosphate (R04035, EC 3.6.1.31). Catalysed by phosphoribosyl-ATP pyrophosphohydrolase: CJU94_07165.
3. Phosphoribosyl-AMP => 5-(5-Phospho-D-ribosylaminoformimino)-1-(5-phosphoribosyl)-imidazole-4-carboxamide. Phosphoribosyl-AMP + H2O <=> 5-(5-Phospho-D-ribosylaminoformimino)-1-(5-phosphoribosyl)-imidazole-4-carboxamide (R04037, EC 3.5.4.19). Catalysed by phosphoribosyl-AMP cyclohydrolase: CJU94_07160.
4. 5-(5-Phospho-D-ribosylaminoformimino)-1-(5-phosphoribosyl)-imidazole-4-carboxamide <=> N-(5'-Phospho-D-1'-ribulosylformimino)-5-amino-1-(5''-phospho-D-ribosyl)-4-imidazolecarboxamide (R04640, EC 5.3.1.16). Catalysed by phosphoribosylformimino-5-aminoimidazole carboxamide ribotide isomerase: hisA (CJU94_07150), CJU94_31080.
5. N-(5'-Phospho-D-1'-ribulosylformimino)-5-amino-1-(5''-phospho-D-ribosyl)-4-imidazolecarboxamide => D-erythro-1-(Imidazol-4-yl)glycerol 3-phosphate. N-(5'-Phospho-D-1'-ribulosylformimino)-5-amino-1-(5''-phospho-D-ribosyl)-4-imidazolecarboxamide + L-Glutamine <=> D-erythro-1-(Imidazol-4-yl)glycerol 3-phosphate + 1-(5'-Phosphoribosyl)-5-amino-4-imidazolecarboxamide + L-Glutamate (R04558, EC 4.3.2.10). Catalysed by imidazole glycerol-phosphate synthase subunit HisF: CJU94_07155; imidazole glycerol-phosphate synthase subunit HisH: hisH (CJU94_07145).
6. D-erythro-1-(Imidazol-4-yl)glycerol 3-phosphate => 3-(Imidazol-4-yl)-2-oxopropyl phosphate. D-erythro-1-(Imidazol-4-yl)glycerol 3-phosphate <=> 3-(Imidazol-4-yl)-2-oxopropyl phosphate + H2O (R03457, EC 4.2.1.19). Catalysed by imidazoleglycerol-phosphate dehydratase: CJU94_07135.
7. 3-(Imidazol-4-yl)-2-oxopropyl phosphate <=> L-Histidinol phosphate. L-Histidinol phosphate + 2-Oxoglutarate <=> 3-(Imidazol-4-yl)-2-oxopropyl phosphate + L-Glutamate (R03243, EC 2.6.1.9). Catalysed by histidinol-phosphate aminotransferase: CJU94_07130, CJU94_03375, CJU94_09910.
8. L-Histidinol phosphate => L-Histidinol. Reaction R03013. No gene is listed for this step.
9. L-Histidinol => L-Histidinal. L-Histidinol + NAD+ <=> L-Histidinal + NADH + H+ (R03012, EC 1.1.1.23). Catalysed by histidinol dehydrogenase: hisD (CJU94_07125).
10. L-Histidinal => L-Histidine. L-Histidinal + H2O + NAD+ <=> L-Histidine + NADH + H+ (R01163, EC 1.1.1.23). Catalysed by histidinol dehydrogenase: hisD.

## Histidine degradation, histidine => N-formiminoglutamate => glutamate (module M00045, complete in this genome)
1. L-Histidine => Urocanate. L-Histidine <=> Urocanate + Ammonia (R01168, EC 4.3.1.3). Catalysed by histidine ammonia-lyase: CJU94_20605, CJU94_09670, hutH (CJU94_17410).
2. Urocanate => 4-Imidazolone-5-propanoate. 4-Imidazolone-5-propanoate <=> Urocanate + H2O (R02914, EC 4.2.1.49). Catalysed by urocanate hydratase: CJU94_17400.
3. 4-Imidazolone-5-propanoate => N-Formimino-L-glutamate. 4-Imidazolone-5-propanoate + H2O <=> N-Formimino-L-glutamate (R02288, EC 3.5.2.7). Catalysed by imidazolonepropionase: CJU94_17390.
4. N-Formimino-L-glutamate => N-Formyl-L-glutamate. N-Formimino-L-glutamate + H2O <=> N-Formyl-L-glutamate + Ammonia (R02286, EC 3.5.3.13). Catalysed by formimidoylglutamate deiminase: CJU94_17385.
5. N-Formyl-L-glutamate => L-Glutamate. N-Formyl-L-glutamate + H2O <=> Formate + L-Glutamate (R00525, EC 3.5.1.68). Catalysed by N-formylglutamate deformylase: hutG (CJU94_17380).
  Alternative to steps 4-5: N-Formimino-L-glutamate => L-Glutamate. N-Formimino-L-glutamate + H2O <=> L-Glutamate + Formamide (R02285, EC 3.5.3.8). Catalysed by formiminoglutamase: CJU94_30700.

## Further reactions
  L-Histidine => Hercynine. L-Histidine + 3 S-Adenosyl-L-methionine + H+ <=> Hercynine + 3 S-Adenosyl-L-homocysteine (R01169, EC 2.1.1.44). Catalysed by L-histidine Nalpha-methyltransferase: egtD (CJU94_28475).
  Imidazole-4-acetaldehyde => Imidazole-4-acetate. Imidazole-4-acetaldehyde + NAD+ + H2O <=> Imidazole-4-acetate + NADH + H+ (R04065, EC 1.2.1.3). Catalysed by aldehyde dehydrogenase (NAD+): CJU94_27445, CJU94_31770, CJU94_29890, CJU94_22200, CJU94_32020, CJU94_00800, CJU94_32300, CJU94_17490, CJU94_13770.

## Modules complete in this genome
  Histidine biosynthesis, PRPP => histidine (M00026)
  Histidine degradation, histidine => N-formiminoglutamate => glutamate (M00045)
